A KEGG organism pathway
Organism: Zobellella sp. DQSA1 (Prokaryotes > Bacteria > other Gammaproteobacteria > Zobellella)
Genes are placed on KEGG's reference pathway by orthology. The organism may not use every step.
Only part of this genome's gene assignments is listed here.

[Reactions]
UDP-N-acetyl-alpha-D-glucosamine => UDP-N-acetyl-3-(1-carboxyvinyl)-D-glucosamine. Phosphoenolpyruvate + UDP-N-acetyl-alpha-D-glucosamine <=> UDP-N-acetyl-3-(1-carboxyvinyl)-D-glucosamine + Orthophosphate (R00660, EC 2.5.1.7). Catalysed by UDP-N-acetylglucosamine 1-carboxyvinyltransferase: murA (ACEVBK_02995).
UDP-N-acetyl-3-(1-carboxyvinyl)-D-glucosamine => UDP-N-acetylmuramate. UDP-N-acetylmuramate + NAD+ <=> UDP-N-acetyl-3-(1-carboxyvinyl)-D-glucosamine + NADH + H+ (R03191, EC 1.3.1.98). Catalysed by UDP-N-acetylmuramate dehydrogenase: murB (ACEVBK_18030).
UDP-N-acetylmuramate => UDP-N-acetylmuramoyl-L-alanine. ATP + UDP-N-acetylmuramate + L-Alanine <=> ADP + Orthophosphate + UDP-N-acetylmuramoyl-L-alanine (R03193, EC 6.3.2.8). Catalysed by UDP-N-acetylmuramate--alanine ligase: murC (ACEVBK_03135).
UDP-N-acetylmuramoyl-L-alanine => UDP-N-acetylmuramoyl-L-alanyl-D-glutamate. ATP + UDP-N-acetylmuramoyl-L-alanine + D-Glutamate <=> ADP + Orthophosphate + UDP-N-acetylmuramoyl-L-alanyl-D-glutamate (R02783, EC 6.3.2.9). Catalysed by UDP-N-acetylmuramoylalanine--D-glutamate ligase: murD (ACEVBK_03120).
UDP-N-acetylmuramoyl-L-alanyl-gamma-D-glutamyl-L-lysine + D-Alanyl-D-alanine => UDPMurNAc(oyl-L-Ala-D-gamma-Glu-L-Lys-D-Ala-D-Ala). ATP + UDP-N-acetylmuramoyl-L-alanyl-gamma-D-glutamyl-L-lysine + D-Alanyl-D-alanine <=> ADP + Orthophosphate + UDPMurNAc(oyl-L-Ala-D-gamma-Glu-L-Lys-D-Ala-D-Ala) (R04573, EC 6.3.2.10). Catalysed by UDP-N-acetylmuramoyl-tripeptide--D-alanyl-D-alanine ligase: murF (ACEVBK_03110).
UDPMurNAc(oyl-L-Ala-D-gamma-Glu-L-Lys-D-Ala-D-Ala) + di-trans,poly-cis-Undecaprenyl phosphate => MurAc(oyl-L-Ala-D-gamma-Glu-L-Lys-D-Ala-D-Ala)-diphospho-undecaprenol. UDPMurNAc(oyl-L-Ala-D-gamma-Glu-L-Lys-D-Ala-D-Ala) + di-trans,poly-cis-Undecaprenyl phosphate <=> UMP + MurAc(oyl-L-Ala-D-gamma-Glu-L-Lys-D-Ala-D-Ala)-diphospho-undecaprenol (R05629, EC 2.7.8.13). Catalysed by phospho-N-acetylmuramoyl-pentapeptide-transferase: mraY (ACEVBK_03115).
MurAc(oyl-L-Ala-D-gamma-Glu-L-Lys-D-Ala-D-Ala)-diphospho-undecaprenol => Undecaprenyl-diphospho-N-acetylmuramoyl-(N-acetylglucosamine)-L-alanyl-gamma-D-glutamyl-L-lysyl-D-alanyl-D-alanine. MurAc(oyl-L-Ala-D-gamma-Glu-L-Lys-D-Ala-D-Ala)-diphospho-undecaprenol + UDP-N-acetyl-alpha-D-glucosamine <=> Undecaprenyl-diphospho-N-acetylmuramoyl-(N-acetylglucosamine)-L-alanyl-gamma-D-glutamyl-L-lysyl-D-alanyl-D-alanine + UDP (R05662, EC 2.4.1.227). Catalysed by UDP-N-acetylglucosamine--N-acetylmuramyl-(pentapeptide) pyrophosphoryl-undecaprenol N-acetylglucosamine transferase: murG (ACEVBK_03130).
UDP-N-acetylmuramoyl-L-alanyl-D-glutamate => UDP-N-acetylmuramoyl-L-alanyl-gamma-D-glutamyl-meso-2,6-diaminopimelate. ATP + UDP-N-acetylmuramoyl-L-alanyl-D-glutamate + meso-2,6-Diaminoheptanedioate <=> ADP + Orthophosphate + UDP-N-acetylmuramoyl-L-alanyl-gamma-D-glutamyl-meso-2,6-diaminopimelate (R02788, EC 6.3.2.13). Catalysed by UDP-N-acetylmuramoyl-L-alanyl-D-glutamate--2,6-diaminopimelate ligase: murE (ACEVBK_03105).
UDP-N-acetylmuramoyl-L-alanyl-gamma-D-glutamyl-meso-2,6-diaminopimelate + D-Alanyl-D-alanine => UDP-N-acetylmuramoyl-L-alanyl-D-glutamyl-6-carboxy-L-lysyl-D-alanyl-D-alanine. ATP + UDP-N-acetylmuramoyl-L-alanyl-gamma-D-glutamyl-meso-2,6-diaminopimelate + D-Alanyl-D-alanine <=> ADP + Orthophosphate + UDP-N-acetylmuramoyl-L-alanyl-D-glutamyl-6-carboxy-L-lysyl-D-alanyl-D-alanine (R04617, EC 6.3.2.10). Catalysed by UDP-N-acetylmuramoyl-tripeptide--D-alanyl-D-alanine ligase: murF.
UDP-N-acetylmuramoyl-L-alanyl-D-glutamyl-6-carboxy-L-lysyl-D-alanyl-D-alanine + di-trans,poly-cis-Undecaprenyl phosphate => Undecaprenyl-diphospho-N-acetylmuramoyl-L-alanyl-D-glutamyl-meso-2,6-diaminopimeloyl-D-alanyl-D-alanine. UDP-N-acetylmuramoyl-L-alanyl-D-glutamyl-6-carboxy-L-lysyl-D-alanyl-D-alanine + di-trans,poly-cis-Undecaprenyl phosphate <=> UMP + Undecaprenyl-diphospho-N-acetylmuramoyl-L-alanyl-D-glutamyl-meso-2,6-diaminopimeloyl-D-alanyl-D-alanine (R05630, EC 2.7.8.13). Catalysed by phospho-N-acetylmuramoyl-pentapeptide-transferase: mraY.
Undecaprenyl-diphospho-N-acetylmuramoyl-L-alanyl-D-glutamyl-meso-2,6-diaminopimeloyl-D-alanyl-D-alanine => Undecaprenyl-diphospho-N-acetylmuramoyl-(N-acetylglucosamine)-L-alanyl-D-glutamyl-meso-2,6-diaminopimeloyl-D-alanyl-D-alanine. Undecaprenyl-diphospho-N-acetylmuramoyl-L-alanyl-D-glutamyl-meso-2,6-diaminopimeloyl-D-alanyl-D-alanine + UDP-N-acetyl-alpha-D-glucosamine <=> Undecaprenyl-diphospho-N-acetylmuramoyl-(N-acetylglucosamine)-L-alanyl-D-glutamyl-meso-2,6-diaminopimeloyl-D-alanyl-D-alanine + UDP (R05032, EC 2.4.1.227). Catalysed by UDP-N-acetylglucosamine--N-acetylmuramyl-(pentapeptide) pyrophosphoryl-undecaprenol N-acetylglucosamine transferase: murG.
UDP-N-acetyl-3-(1-carboxyvinyl)-D-glucosamine => UDP-N-acetylmuramate. UDP-N-acetylmuramate + NADP+ <=> UDP-N-acetyl-3-(1-carboxyvinyl)-D-glucosamine + NADPH + H+ (R03192, EC 1.3.1.98). Catalysed by UDP-N-acetylmuramate dehydrogenase: murB.
trans,trans-Farnesyl diphosphate => di-trans,poly-cis-Undecaprenyl diphosphate. trans,trans-Farnesyl diphosphate + 8 Isopentenyl diphosphate <=> di-trans,poly-cis-Undecaprenyl diphosphate + 8 Diphosphate (R06447, EC 2.5.1.31). Catalysed by undecaprenyl diphosphate synthase: uppS (ACEVBK_13655).
di-trans,poly-cis-Undecaprenyl diphosphate => di-trans,poly-cis-Undecaprenyl phosphate. di-trans,poly-cis-Undecaprenyl diphosphate + H2O <=> di-trans,poly-cis-Undecaprenyl phosphate + Orthophosphate (R05627, EC 3.6.1.27). Catalysed by undecaprenyl-diphosphatase: ACEVBK_02040.

[Other genes on the map]
ACEVBK_03100: penicillin-binding transpeptidase domain-containing protein [K03587; EC 3.4.16.4]
ftsW (ACEVBK_03125): peptidoglycan glycosyltransferase [K03588; EC 2.4.99.28]
mtgA (ACEVBK_09290): peptidoglycan glycosyltransferase [K03814; EC 2.4.99.28]
mrcB (ACEVBK_17820): penicillin-binding protein 1B [K05365; EC 2.4.99.28, 3.4.16.4]
mrdA (ACEVBK_14445): penicillin-binding protein 2 [K05515; EC 3.4.16.4]
rodA (ACEVBK_14450): peptidoglycan glycosyltransferase [K05837; EC 2.4.99.28]

This pathway is Peptidoglycan biosynthesis - Zobellella sp. DQSA1.
KEGG pathway zob00550
Class: Metabolism > Glycan biosynthesis and metabolism
